Menaquinone biosynthesis in Nocardioides zeae

Class: Quinol/quinone metabolism. Proteins placed by automatic annotation (unreviewed entries).

Sub-pathway: menaquinol from 1,4-dihydroxy-2-naphthoate
Step 1 of 2: 1,4-dihydroxy-2-naphthoate polyprenyltransferase (EC 2.5.1.74). Genes: menA (G3T38_05415, A0A6P0HG91)
  an all-trans-polyprenyl diphosphate + 1,4-dihydroxy-2-naphthoate + H(+) = a 2-demethylmenaquinol + CO2 + diphosphate [RHEA:26478]
Step 2 of 2: demethylmenaquinone methyltransferase (EC 2.1.1.163). Genes: menG (G3T38_05305, A0A6P0HHD4)
  a 2-demethylmenaquinol + S-adenosyl-L-methionine = a menaquinol + S-adenosyl-L-homocysteine + H(+) [RHEA:42640]

Not placed at a step:
Member: o-succinylbenzoate synthase (EC 4.2.1.113). Genes: menC (G3T38_05405, A0A6P0HHE8)
  (1R,6R)-6-hydroxy-2-succinyl-cyclohexa-2,4-diene-1-carboxylate = 2-succinylbenzoate + H2O [RHEA:10196]
Member: 2-succinyl-5-enolpyruvyl-6-hydroxy-3-cyclohexene-1-carboxylic-acid synthase (EC 2.2.1.9). Genes: menD (G3T38_05400, A0A6P0HG80)
  isochorismate + 2-oxoglutarate + H(+) = 5-enolpyruvoyl-6-hydroxy-2-succinyl-cyclohex-3-ene-1-carboxylate + CO2 [RHEA:25593]
Member: 1,4-dihydroxy-2-naphthoyl-CoA synthase (EC 4.1.3.36). Genes: menB (G3T38_06450, A0A6P0HGZ1)
  2-succinylbenzoyl-CoA + H(+) = 1,4-dihydroxy-2-naphthoyl-CoA + H2O [RHEA:26562]
